Pentose phosphate pathway in Mixta theicola

Class: Carbohydrate degradation. Proteins placed by automatic annotation (unreviewed entries).

Sub-pathway: D-ribose 5-phosphate from D-ribulose 5-phosphate (non-oxidative stage)
Step 1 of 1: ribose-5-phosphate isomerase (EC 5.3.1.6). Genes: rpiA (COO59_17055, A0A2K1Q630)
  aldehydo-D-ribose 5-phosphate = D-ribulose 5-phosphate [RHEA:14657]

Sub-pathway: D-glyceraldehyde 3-phosphate and beta-D-fructose 6-phosphate from D-ribose 5-phosphate and D-xylulose 5-phosphate (non-oxidative stage)
Step 2 of 3: transaldolase (EC 2.2.1.2). Genes: tal (COO59_19440, A0A2K1Q4Z4), tal (COO59_18245, A0A2K1Q5G1), tal (COO59_10830, A0A2K1Q901)
  D-sedoheptulose 7-phosphate + D-glyceraldehyde 3-phosphate = D-erythrose 4-phosphate + beta-D-fructose 6-phosphate [RHEA:17053]

Sub-pathway: D-ribulose 5-phosphate from D-glucose 6-phosphate (oxidative stage)
Step 1 of 3: glucose-6-phosphate dehydrogenase (NADP(+)) (EC 1.1.1.49); glucose-6-phosphate dehydrogenase [NAD(P)(+)] (EC 1.1.1.363). Genes: zwf (COO59_18040, A0A2K1Q5Q9)
  D-glucose 6-phosphate + NADP(+) = 6-phospho-D-glucono-1,5-lactone + NADPH + H(+) [RHEA:15841]
Step 2 of 3: 6-phosphogluconolactonase (EC 3.1.1.31). Genes: pgl (COO59_02330, A0A2K1QF62)
  6-phospho-D-glucono-1,5-lactone + H2O = 6-phospho-D-gluconate + H(+) [RHEA:12556]
Step 3 of 3: phosphogluconate dehydrogenase (NADP(+)-dependent, decarboxylating) (EC 1.1.1.44). Genes: COO59_08245 (A0A2K1QAB2)
  6-phospho-D-gluconate + NADP(+) = D-ribulose 5-phosphate + CO2 + NADPH [RHEA:10116]
